Organism: Tilletiopsis washingtonensis. Proteins placed by automatic annotation (unreviewed entries).

Member: ribonucleoside-diphosphate reductase (EC 1.17.4.1). Genes: FA09DRAFT_305443 (A0A316ZH22)
  a 2'-deoxyribonucleoside 5'-diphosphate + [thioredoxin]-disulfide + H2O = a ribonucleoside 5'-diphosphate + [thioredoxin]-dithiol [RHEA:23252]

Pathway: DNA replication (genetic information processing) in Tilletiopsis washingtonensis.
